DUMP biosynthesis in Rhizobium metallidurans

Class: Pyrimidine metabolism. Proteins placed by automatic annotation (unreviewed entries).

Sub-pathway: dUMP from dCTP (dUTP route)
Step 2 of 2: dUTP diphosphatase (EC 3.6.1.23). Genes: dut (GGQ67_005054, A0A7W6CZI5)
  dUTP + H2O = dUMP + diphosphate + H(+) [RHEA:10248]
